Heme synthesis in Bifidobacterium pseudocatenulatum ERR1203976
Subsystem of AGORA2 Bifidobacterium pseudocatenulatum ERR1203976, a genome-scale metabolic model of Bifidobacterium pseudocatenulatum ERR1203976, version 2.01. It holds 7 reactions and 1 gene.

1. Ferrochelatase, Cytosol
   Fe2+ + Protoporphyrin → 2 H+ + Protoheme  (cytosol)

2. glutamate-1-semialdehyde aminotransferase, EC 5.4.3.8
   L-Glutamate 1-semialdehyde ⇌ 5-Amino-4-oxopentanoate  (cytosol)

3. Porphobilinogen Synthase, EC 4.2.1.24
   2 5-Amino-4-oxopentanoate → 2 H2O + H+ + Porphobilinogen  (cytosol)

4. Hydroxymethylbilane Synthase, EC 2.5.1.61, 4.3.1.8
   H2O + 4 Porphobilinogen → Hydroxymethylbilane + 4 Ammonium  (cytosol)

5. Uroporphyrinogen-Iii Synthase, EC 4.2.1.75
   Hydroxymethylbilane → H2O + Uroporphyrinogen III  (cytosol)

6. Uroporphyrinogen Decarboxylase (Uroporphyrinogen Iii), EC 4.1.1.37
   4 H+ + Uroporphyrinogen III → 4 CO2 + Coproporphyrinogen III  (cytosol)

7. Coproporphyrinogen Oxidase (O2 Required), EC 1.3.3.3
   Coproporphyrinogen III + 2 H+ + O2 → 2 CO2 + 2 H2O + Protoporphyrinogen IX  (cytosol)
   Genes: ERR1203976.contigs.RAST.CDS.1759